# Cysteine and methionine metabolism - Candidatus Methanoliparum sp. LAM-1
KEGG pathway melu00270
Organism: Candidatus Methanoliparum sp. LAM-1 (Prokaryotes > Archaea > Methanobacteriota > Methanoliparum)
Projected from a reference pathway through KEGG orthologs, so not all of it need apply to this organism.
Class: Metabolism > Amino acid metabolism

Cysteine and methionine are sulfur-containing amino acids. Cysteine is synthesized from serine through different pathways in different organism groups. In bacteria and plants, cysteine is converted from serine (via acetylserine) by transfer of hydrogen sulfide. In animals, methionine-derived homocysteine is used as sulfur source and its condensation product with serine (cystathionine) is converted to cysteine. Cysteine is metabolized to pyruvate in multiple routes. Methionine is an essential amino acid, which animals cannot synthesize. In bacteria and plants, methionine is synthesized from aspartate. S-Adenosylmethionine (SAM), synthesized from methionine and ATP, is a methyl group donor in many important transfer reactions including DNA methylation for regulation of gene expression. SAM may also be used to regenerate methionine in the methionine salvage pathway.

## Methionine biosynthesis, aspartate => homoserine => methionine (module M00017, partly present)
(1) L-Aspartate => 4-Phospho-L-aspartate. ATP + L-Aspartate <=> ADP + 4-Phospho-L-aspartate (R00480, EC 2.7.2.4). Catalysed by aspartate kinase: MTLP_01990.
(2) 4-Phospho-L-aspartate => L-Aspartate 4-semialdehyde. L-Aspartate 4-semialdehyde + Orthophosphate + NADP+ <=> 4-Phospho-L-aspartate + NADPH + H+ (R02291, EC 1.2.1.11). Catalysed by aspartate-semialdehyde dehydrogenase: asd (MTLP_04160).
(3) L-Aspartate 4-semialdehyde <=> L-Homoserine. L-Homoserine + NAD+ <=> L-Aspartate 4-semialdehyde + NADH + H+ (R01773, EC 1.1.1.3). Catalysed by homoserine dehydrogenase: MTLP_08480. Alternatively: L-Homoserine + NADP+ <=> L-Aspartate 4-semialdehyde + NADPH + H+ (R01775, EC 1.1.1.3). Catalysed by homoserine dehydrogenase: MTLP_08480.
(4) L-Homoserine <=> O-Succinyl-L-homoserine. Reaction R01777. No gene is listed for this step.
(5) O-Succinyl-L-homoserine => L-Cystathionine. Reaction R03260. No gene is listed for this step.
(6) From the product of step 3: L-Homoserine => O-Phospho-L-homoserine. Reaction R01771. No gene is listed for this step.
(7) O-Phospho-L-homoserine => L-Cystathionine. Reaction R13363. No gene is listed for this step.
(8) L-Cystathionine => L-Homocysteine. Reaction R01286. No gene is listed for this step.
(9) L-Homocysteine => L-Methionine. 5-Methyltetrahydropteroyltri-L-glutamate + L-Homocysteine <=> Tetrahydropteroyltri-L-glutamate + L-Methionine (R04405, EC 2.1.1.14). Catalysed by 5-methyltetrahydropteroyltriglutamate--homocysteine methyltransferase: MTLP_11700.

## Methionine degradation (module M00035, partly present)
(1) L-Methionine => S-Adenosyl-L-methionine. Orthophosphate + Diphosphate + S-Adenosyl-L-methionine <=> ATP + L-Methionine + H2O (R00177, EC 2.5.1.6). Catalysed by S-adenosylmethionine synthetase: MTLP_10620.
(2) S-Adenosyl-L-methionine => S-Adenosyl-L-homocysteine. Reaction R04858. No gene is listed for this step.
(3) S-Adenosyl-L-homocysteine => L-Homocysteine. S-Adenosyl-L-homocysteine + H2O <=> Adenosine + L-Homocysteine (R00192, EC 3.13.2.1). Catalysed by adenosylhomocysteinase: ahcY (MTLP_05200).
(4) L-Serine + L-Homocysteine => L-Cystathionine. Reaction R01290. No gene is listed for this step.

## Further reactions
- S-Adenosyl-L-methionine => S-Adenosylmethioninamine. S-Adenosyl-L-methionine + H+ <=> S-Adenosylmethioninamine + CO2 (R00178, EC 4.1.1.50). Catalysed by S-adenosylmethionine decarboxylase: MTLP_01540.
- S-Adenosylmethioninamine => 5'-Methylthioadenosine. S-Adenosylmethioninamine + Putrescine <=> 5'-Methylthioadenosine + Spermidine (R01920, EC 2.5.1.16). Catalysed by spermidine synthase: speE (MTLP_01550).
- 5'-Methylthioadenosine => S-Methyl-5-thio-D-ribose 1-phosphate. 5'-Methylthioadenosine + Orthophosphate <=> Adenine + S-Methyl-5-thio-D-ribose 1-phosphate (R01402, EC 2.4.2.28). Catalysed by 5'-methylthioadenosine phosphorylase: mtnP (MTLP_08120).
- S-Methyl-5-thio-D-ribose 1-phosphate <=> S-Methyl-5-thio-D-ribulose 1-phosphate (R04420, EC 5.3.1.23). Catalysed by methylthioribose-1-phosphate isomerase: MTLP_03190.
- L-Methionine => Methanethiol. L-Methionine + H2O <=> Methanethiol + Ammonia + 2-Oxobutanoate (R00654, EC 4.4.1.11). Catalysed by methionine-gamma-lyase: MTLP_13270.
- L-Aspartate 4-semialdehyde => L-Homocysteine. Hydrogen sulfide + L-Aspartate 4-semialdehyde + 2 Reduced ferredoxin + 2 H+ <=> L-Homocysteine + H2O + 2 Oxidized ferredoxin (R12505, EC 2.8.1.16). Catalysed by L-aspartate semialdehyde sulfurtransferase: MTLP_06200; L-aspartate semialdehyde sulfurtransferase ferredoxin: MTLP_06190.
- 2-Oxobutanoate <=> (S)-2-Aminobutanoate. (S)-2-Aminobutanoate + 2-Oxoglutarate <=> 2-Oxobutanoate + L-Glutamate (R10991, EC 2.6.1.42). Catalysed by branched-chain amino acid aminotransferase: MTLP_05190.
- 3-Sulfino-L-alanine => 3-Sulfinylpyruvate. 3-Sulfino-L-alanine + 2-Oxoglutarate <=> 3-Sulfinylpyruvate + L-Glutamate (R02619, EC 2.6.1.1). Catalysed by aspartate aminotransferase: MTLP_09070.
- Mercaptopyruvate => Pyruvate. Mercaptopyruvate + Thioredoxin <=> Hydrogen sulfide + Pyruvate + Thioredoxin disulfide (R03105, EC 2.8.1.2). Catalysed by thiosulfate/3-mercaptopyruvate sulfurtransferase: MTLP_06380.
- L-Cysteine <=> Mercaptopyruvate. L-Cysteine + 2-Oxoglutarate <=> Mercaptopyruvate + Glutamate (R00896, EC 2.6.1.1). Catalysed by aspartate aminotransferase: MTLP_09070.
- L-Cysteate <=> 3-Sulfopyruvate. L-Cysteate + 2-Oxoglutarate <=> 3-Sulfopyruvate + L-Glutamate (R02433, EC 2.6.1.1). Catalysed by aspartate aminotransferase: MTLP_09070.
- 3-Phosphonooxypyruvate <=> 3-Phospho-D-glycerate. 3-Phospho-D-glycerate + NAD+ <=> 3-Phosphonooxypyruvate + NADH + H+ (R01513, EC 1.1.1.95). Catalysed by D-3-phosphoglycerate dehydrogenase / 2-oxoglutarate reductase: MTLP_03730.
